# Carbohydrate metabolism > starch metabolism > degradation > hydrolysis and phosphorolysis > amylase activities > beta amylase

Organism: Coffea canephora
Source: MapMan bin assignment (PLAZA 5.0)

Genes assigned to this bin (5):
- Cc02_g37960
- Cc05_g06110
- Cc00_g17190
- Cc03_g02380
- Cc08_g01530

Identifier: 3.2.3.3.1.2
Parent bin: Carbohydrate metabolism > starch metabolism > degradation > hydrolysis and phosphorolysis > amylase activities
